pyruvate decarboxylation to acetyl CoA in Paragemmobacter aquarius
Subsystem of Gemmobacter-aquarius (paromita98/RECONSTRUCTION-OF-GENOME-SCALE-METABOLIC-MODEL), a genome-scale metabolic model of Paragemmobacter aquarius. It holds 11 reactions and 7 genes.

1. pyruvate:NAD+ 2-oxidoreductase (CoA-acetylating) (rxn00154_c0), EC 1.8.1.4, 1.6.4.3
   Pyruvate + NAD + CoA → CO2 + NADH + Acetyl-CoA  (cytosol)
   Genes: NZ_CP028918_1_1621547_1622947 or NZ_CP028918_1_2723705_2724928 or NZ_CP028918_1_2725475_2726848
   KEGG R00209; MetaNetX MNXR102425

2. acetyl-CoA:enzyme N6-(dihydrolipoyl)lysine S-acetyltransferase (rxn01871_c0), EC 2.3.1.12
   Acetyl-CoA + Dihydrolipoamide ⇌ CoA + S-Acetyldihydrolipoamide  (cytosol)
   Genes: NZ_CP028918_1_2723705_2724928
   MetaNetX MNXR102430

3. 2-(alpha-Hydroxyethyl)thiamine diphosphate:lipoamide (rxn02342_c0), EC 1.2.4.1
   2-Hydroxyethyl-ThPP + Lipoamide ⇌ TPP + S-Acetyldihydrolipoamide  (cytosol)

4. pyruvate:thiamin diphosphate acetaldehydetransferase (decarboxylating) (rxn00011_c0), EC 2.2.1.6, 4.1.3.18
   H+ + Pyruvate + TPP → CO2 + 2-Hydroxyethyl-ThPP  (cytosol)
   Genes: NZ_CP028918_1_1939877_1941601
   KEGG R00014; MetaNetX MNXR102428

5. glycine synthase (rxn00908_c0), EC 1.4.4.2
   NAD + Glycine + Tetrahydrofolate → CO2 + NH3 + NADH + 5-10-Methylenetetrahydrofolate  (cytosol)
   Genes: NZ_CP028918_1_2831531_2834359 or NZ_CP028918_1_1621547_1622947 or NZ_CP028918_1_2725475_2726848 or NZ_CP028918_1_2829946_2831037
   KEGG R01221; MetaNetX MNXR100330

6. Dihydrolipoamide:NAD+ oxidoreductase (rxn01241_c0), EC 1.8.1.4, 1.6.4.3
   NAD + Dihydrolipoamide ⇌ H+ + NADH + Lipoamide  (cytosol)
   Genes: NZ_CP028918_1_1621547_1622947 or NZ_CP028918_1_2725475_2726848
   KEGG R01698; MetaNetX MNXR100066

7. pyruvate:[dihydrolipoyllysine-residue acetyltransferase]-lipoyllysine 2-oxidoreductase (decarboxylating, acceptor-acetylating) (rxn01242_c0), EC 1.2.4.1
   H+ + Pyruvate + Lipoamide → CO2 + S-Acetyldihydrolipoamide  (cytosol)

8. 2-oxoadipate dehydrogenase complex (rxn01418_c0), EC 1.2.4.2
   H+ + NAD + CoA + 2-Oxoadipate → CO2 + NADH + Glutaryl-CoA  (cytosol)
   Genes: NZ_CP028918_1_2720680_2723595 or NZ_CP028918_1_1621547_1622947 or NZ_CP028918_1_2723705_2724928 or NZ_CP028918_1_2725475_2726848
   KEGG R01933; MetaNetX MNXR94818

9. dihydrolipoylprotein:NAD+ oxidoreductase (rxn06493_c0), EC 1.8.1.4, 1.6.4.3
   NAD + Dihydrolipolprotein ⇌ H+ + NADH + Lipoylprotein  (cytosol)
   Genes: NZ_CP028918_1_1621547_1622947 or NZ_CP028918_1_2725475_2726848
   KEGG R03815; MetaNetX MNXR100069

10. 2-Oxoglutarate dehydrogenase complex (rxn08094_c0), EC 1.2.4.2
   NAD + 2-Oxoglutarate + CoA → CO2 + NADH + Succinyl-CoA  (cytosol)
   Genes: NZ_CP028918_1_2720680_2723595 or NZ_CP028918_1_1621547_1622947 or NZ_CP028918_1_2723705_2724928 or NZ_CP028918_1_2725475_2726848
   KEGG R08549; MetaNetX MNXR95655

11. enzyme N6-(dihydrolipoyl)lysine:NAD+ oxidoreductase (rxn15694_c0), EC 1.8.1.4, 1.6.4.3
   NAD + Dihydrolipoamide-E ⇌ H+ + NADH + Enzyme N6-(lipoyl)lysine  (cytosol)
   Genes: NZ_CP028918_1_1621547_1622947 or NZ_CP028918_1_2725475_2726848

Genes: NZ_CP028918_1_1939877_1941601, NZ_CP028918_1_1621547_1622947, NZ_CP028918_1_2723705_2724928, NZ_CP028918_1_2725475_2726848, NZ_CP028918_1_2831531_2834359, NZ_CP028918_1_2829946_2831037, NZ_CP028918_1_2720680_2723595